Organism: Aspergillus versicolor CBS 583.65. Proteins placed by automatic annotation (unreviewed entries).

Member: deoxyhypusine monooxygenase (EC 1.14.99.29). Genes: LIA1 (ASPVEDRAFT_85901, A0A1L9PSP6)
  [eIF5A protein]-deoxyhypusine + AH2 + O2 = [eIF5A protein]-hypusine + A + H2O [RHEA:14101]

Pathway: eIF5A hypusination (protein modification) in Aspergillus versicolor CBS 583.65.
